Pyrimidine metabolism - Haloarcula marismortui ATCC 33800
KEGG pathway hsin00240
Organism: Haloarcula marismortui ATCC 33800 (Prokaryotes > Archaea > Methanobacteriota > Haloarcula)
The steps and any description are KEGG's general ones. This genome's genes are matched to them by orthology.
Class: Metabolism > Nucleotide metabolism

[De novo pyrimidine biosynthesis, glutamine (+ PRPP) => UMP (module M00051, complete in this genome)]
Step 1: L-Glutamine => Carbamoyl phosphate. 2 ATP + L-Glutamine + HCO3- + H2O <=> 2 ADP + Orthophosphate + L-Glutamate + Carbamoyl phosphate (R00575, EC 6.3.5.5). Catalysed by carbamoyl-phosphate synthase large subunit: carB (KDQ40_10530); carbamoyl-phosphate synthase small subunit: carA (KDQ40_10515).
Step 2: Carbamoyl phosphate => N-Carbamoyl-L-aspartate. Carbamoyl phosphate + L-Aspartate <=> Orthophosphate + N-Carbamoyl-L-aspartate (R01397, EC 2.1.3.2). Catalysed by aspartate carbamoyltransferase catalytic subunit: pyrB (KDQ40_04350); aspartate carbamoyltransferase regulatory subunit: KDQ40_04355.
Step 3: N-Carbamoyl-L-aspartate <=> (S)-Dihydroorotate. (S)-Dihydroorotate + H2O <=> N-Carbamoyl-L-aspartate (R01993, EC 3.5.2.3). Catalysed by dihydroorotase: KDQ40_15840.
Step 4: (S)-Dihydroorotate <=> Orotate. (S)-Dihydroorotate + Quinone <=> Orotate + Hydroquinone (R01868, EC 1.3.5.2). Catalysed by dihydroorotate dehydrogenase: KDQ40_12530.
Step 5: Orotate + 5-Phospho-alpha-D-ribose 1-diphosphate <=> Orotidine 5'-phosphate. Orotidine 5'-phosphate + Diphosphate <=> Orotate + 5-Phospho-alpha-D-ribose 1-diphosphate (R01870, EC 2.4.2.10). Catalysed by orotate phosphoribosyltransferase: KDQ40_13830, KDQ40_14505.
Step 6: Orotidine 5'-phosphate => UMP. Orotidine 5'-phosphate <=> UMP + CO2 (R00965, EC 4.1.1.23). Catalysed by orotidine-5'-phosphate decarboxylase: pyrF (KDQ40_03015).

[Pyrimidine ribonucleotide biosynthesis, UMP => UDP/UTP,CDP/CTP (module M00052, complete in this genome)]
Step 1: UMP <=> UDP. ATP + UMP <=> ADP + UDP (R00158, EC 2.7.4.22). Catalysed by uridylate kinase: KDQ40_11555.
Step 2: UDP <=> UTP. ATP + UDP <=> ADP + UTP (R00156, EC 2.7.4.6). Catalysed by nucleoside-diphosphate kinase: ndk (KDQ40_09210).
Step 3: UTP => CTP. ATP + UTP + Ammonia <=> ADP + Orthophosphate + CTP (R00571, EC 6.3.4.2). Catalysed by CTP synthase: KDQ40_10060. Alternatively: ATP + UTP + L-Glutamine + H2O <=> ADP + Orthophosphate + CTP + L-Glutamate (R00573, EC 6.3.4.2). Catalysed by CTP synthase: KDQ40_10060.
Step 4: CTP <=> CDP. ATP + CDP <=> ADP + CTP (R00570, EC 2.7.4.6). Catalysed by nucleoside-diphosphate kinase: ndk.

[Pyrimidine deoxyribonucleotide biosynthesis, UDP => dTTP (module M00938, partly present)]
Step 1: UDP => dUDP. dUDP + Thioredoxin disulfide + H2O <=> Thioredoxin + UDP (R02018, EC 1.17.4.1). Catalysed by ribonucleoside-diphosphate reductase alpha chain: KDQ40_02575.
Step 2: dUDP <=> dUTP. ATP + dUDP <=> ADP + dUTP (R02331, EC 2.7.4.6). Catalysed by nucleoside-diphosphate kinase: ndk.
Step 3: dUTP => dUMP. dUTP + H2O <=> dUMP + Diphosphate (R02100, EC 3.6.1.23). Catalysed by dUTP diphosphatase: KDQ40_00120.
Step 4: dUMP => dTMP. 5,10-Methylenetetrahydrofolate + dUMP + NADPH + H+ <=> Tetrahydrofolate + dTMP + NADP+ (R06613, EC 2.1.1.148). Catalysed by thymidylate synthase (FAD): thyX (KDQ40_04810).
Step 5: dTMP => dTDP. ATP + dTMP <=> ADP + dTDP (R02094, EC 2.7.4.9). Catalysed by dTMP kinase: KDQ40_10880.
Step 6: dTDP <=> dTTP. ATP + dTDP <=> ADP + dTTP (R02093, EC 2.7.4.6). Catalysed by nucleoside-diphosphate kinase: ndk.

[Deoxyribonucleotide biosynthesis, ADP/GDP/CDP/UDP => dATP/dGTP/dCTP/dUTP (module M00053, partly present)]
Step 1: ADP => dADP. dADP + Thioredoxin disulfide + H2O <=> Thioredoxin + ADP (R02017, EC 1.17.4.1). Catalysed by ribonucleoside-diphosphate reductase alpha chain: KDQ40_02575.
Step 2: dADP => dATP. ATP + dADP <=> ADP + dATP (R01137, EC 2.7.4.6). Catalysed by nucleoside-diphosphate kinase: ndk.
Step 3: New starting compound: GDP => dGDP. dGDP + Thioredoxin disulfide + H2O <=> GDP + Thioredoxin (R02019, EC 1.17.4.1). Catalysed by ribonucleoside-diphosphate reductase alpha chain: KDQ40_02575.
Step 4: dGDP => dGTP. ATP + dGDP <=> ADP + dGTP (R01857, EC 2.7.4.6). Catalysed by nucleoside-diphosphate kinase: ndk.
Step 5: New starting compound: CDP => dCDP. dCDP + Thioredoxin disulfide + H2O <=> Thioredoxin + CDP (R02024, EC 1.17.4.1). Catalysed by ribonucleoside-diphosphate reductase alpha chain: KDQ40_02575.
Step 6: dCDP <=> dCTP. ATP + dCDP <=> ADP + dCTP (R02326, EC 2.7.4.6). Catalysed by nucleoside-diphosphate kinase: ndk.
Step 7: New starting compound: UDP => dUDP. Reaction R02018 (KDQ40_02575), as in step 1 of module M00938.
Step 8: dUDP <=> dUTP. Reaction R02331 (ndk), as in step 2 of module M00938.

[Further reactions]
  3-Ureidopropionate => beta-Alanine. 3-Ureidopropionate + H2O <=> beta-Alanine + CO2 + Ammonia (R00905, EC 3.5.1.6). Catalysed by beta-ureidopropionase / N-carbamoyl-L-amino-acid hydrolase: KDQ40_20050.
  (R)-3-Ureidoisobutyrate => (R)-3-Amino-2-methylpropanoate. (R)-3-Ureidoisobutyrate + H2O <=> (R)-3-Amino-2-methylpropanoate + CO2 + Ammonia (R04666, EC 3.5.1.6). Catalysed by beta-ureidopropionase / N-carbamoyl-L-amino-acid hydrolase: KDQ40_20050.
  Uracil => UMP. UMP + Diphosphate <=> Uracil + 5-Phospho-alpha-D-ribose 1-diphosphate (R00966, EC 2.4.2.9). Catalysed by uracil phosphoribosyltransferase: upp (KDQ40_14255).
  UMP => Uridine. UMP + H2O <=> Uridine + Orthophosphate (R00963, EC 3.1.3.5). Catalysed by 5'/3'-nucleotidase: surE (KDQ40_07840); 5'-nucleotidase / UDP-sugar diphosphatase: KDQ40_05775.
  Uridine <=> Uracil. Uridine + Orthophosphate <=> Uracil + alpha-D-Ribose 1-phosphate (R01876, EC 2.4.2.3). Catalysed by uridine phosphorylase: KDQ40_07565.
  dUMP => dUDP. ATP + dUMP <=> ADP + dUDP (R02098, EC 2.7.4.9). Catalysed by dTMP kinase: KDQ40_10880.
  dUMP => Deoxyuridine. dUMP + H2O <=> Deoxyuridine + Orthophosphate (R02102, EC 3.1.3.5). Catalysed by 5'/3'-nucleotidase: surE; 5'-nucleotidase / UDP-sugar diphosphatase: KDQ40_05775.
  Deoxyuridine <=> Uracil. Deoxyuridine + Orthophosphate <=> Uracil + 2-Deoxy-D-ribose 1-phosphate (R02484, EC 2.4.2.3). Catalysed by uridine phosphorylase: KDQ40_07565.
  dTMP => Thymidine. dTMP + H2O <=> Thymidine + Orthophosphate (R01569, EC 3.1.3.5). Catalysed by 5'/3'-nucleotidase: surE; 5'-nucleotidase / UDP-sugar diphosphatase: KDQ40_05775.
  CMP => Cytidine. CMP + H2O <=> Cytidine + Orthophosphate (R00511, EC 3.1.3.5). Catalysed by 5'/3'-nucleotidase: surE; 5'-nucleotidase / UDP-sugar diphosphatase: KDQ40_05775.
  CMP <=> CDP. ATP + CMP <=> ADP + CDP (R00512, EC 2.7.4.25). Catalysed by CMP/dCMP kinase: KDQ40_10605.
  dCMP => Deoxycytidine. dCMP + H2O <=> Deoxycytidine + Orthophosphate (R01664, EC 3.1.3.5). Catalysed by 5'/3'-nucleotidase: surE; 5'-nucleotidase / UDP-sugar diphosphatase: KDQ40_05775.
  dCMP <=> dCDP. ATP + dCMP <=> ADP + dCDP (R01665, EC 2.7.4.25). Catalysed by CMP/dCMP kinase: KDQ40_10605.
  2'-Deoxy-5-hydroxymethylcytidine-5'-diphosphate => 2'-Deoxy-5-hydroxymethylcytidine-5'-triphosphate. 2'-Deoxy-5-hydroxymethylcytidine-5'-diphosphate + ATP <=> 2'-Deoxy-5-hydroxymethylcytidine-5'-triphosphate + ADP (R00139, EC 2.7.4.6). Catalysed by nucleoside-diphosphate kinase: ndk.
  Deoxycytidine => Deoxyuridine. Deoxycytidine + H2O <=> Deoxyuridine + Ammonia (R02485, EC 3.5.4.5). Catalysed by cytidine deaminase: cdd (KDQ40_07560).
  dCTP => dUTP. dCTP + H2O <=> dUTP + Ammonia (R02325, EC 3.5.4.13). Catalysed by dCTP deaminase: KDQ40_01890.
  Cytidine => Uridine. Cytidine + H2O <=> Uridine + Ammonia (R01878, EC 3.5.4.5). Catalysed by cytidine deaminase: cdd.
  2',3'-Cyclic UMP => 3'-UMP. 2',3'-Cyclic UMP + H2O <=> 3'-UMP (R03538, EC 3.1.4.16). Catalysed by 2',3'-cyclic-nucleotide 2'-phosphodiesterase / 3'-nucleotidase: KDQ40_08375.
  3'-UMP => Uridine. 3'-UMP + H2O <=> Uridine + Orthophosphate (R01877, EC 3.1.3.6). Catalysed by 2',3'-cyclic-nucleotide 2'-phosphodiesterase / 3'-nucleotidase: KDQ40_08375; 5'/3'-nucleotidase: surE.
  2',3'-Cyclic CMP => 3'-CMP. 2',3'-Cyclic CMP + H2O <=> 3'-CMP (R03929, EC 3.1.4.16). Catalysed by 2',3'-cyclic-nucleotide 2'-phosphodiesterase / 3'-nucleotidase: KDQ40_08375.
  3'-CMP => Cytidine. 3'-CMP + H2O <=> Cytidine + Orthophosphate (R02370, EC 3.1.3.6). Catalysed by 2',3'-cyclic-nucleotide 2'-phosphodiesterase / 3'-nucleotidase: KDQ40_08375; 5'/3'-nucleotidase: surE.

[Modules complete in this genome]
  De novo pyrimidine biosynthesis, glutamine (+ PRPP) => UMP (M00051)
  Pyrimidine ribonucleotide biosynthesis, UMP => UDP/UTP,CDP/CTP (M00052)
